EMBL GEMs Afifella pfennigii DSM 17143: Purine and Pyrimidine Biosynthesis
Organism: Afifella pfennigii DSM 17143
22 reactions and 21 genes.
The model file names no subsystems; reactions are grouped by the subsystem or pathway that their identifiers have in BiGG, VMH, KEGG or MetaCyc, so a group may be only a fragment of its pathway.

reaction | equation | compartment | EC | gene rule | PMID
ADSS: Adenylosuccinate synthase | L-Aspartate + GTP + IMP → N6-(1,2-Dicarboxyethyl)-AMP + GDP + 2 H+ + Phosphate | cytosol | 6.3.4.4 | WP_026380607.1 | -
ADSL1r: Adenylsuccinate lyase | N6-(1,2-Dicarboxyethyl)-AMP ⇌ AMP + Fumarate | cytosol | 4.3.2.2 | WP_026379665.1 | -
ADSL2r: Adenylosuccinate lyase | (S)-2-[5-Amino-1-(5-phospho-D-ribosyl)imidazole-4-carboxamido]succinate ⇌ 5-Amino-1-(5-Phospho-D-ribosyl)imidazole-4-carboxamide + Fumarate | cytosol | 4.3.2.2 | WP_026379665.1 | -
AICART: Phosphoribosylaminoimidazolecarboxamide formyltransferase | 10-Formyltetrahydrofolate + 5-Amino-1-(5-Phospho-D-ribosyl)imidazole-4-carboxamide ⇌ 5-Formamido-1-(5-phospho-D-ribosyl)imidazole-4-carboxamide + 5,6,7,8-Tetrahydrofolate | cytosol | 2.1.2.3 | WP_051630844.1 | -
IMPC: IMP cyclohydrolase | H2O + IMP ⇌ 5-Formamido-1-(5-phospho-D-ribosyl)imidazole-4-carboxamide | cytosol | 3.5.4.10 | WP_051630844.1 | -
GARFT: Phosphoribosylglycinamide formyltransferase | 10-Formyltetrahydrofolate + N1-(5-Phospho-D-ribosyl)glycinamide ⇌ N2-Formyl-N1-(5-phospho-D-ribosyl)glycinamide + H+ + 5,6,7,8-Tetrahydrofolate | cytosol | 2.1.2.2 | WP_051631136.1 | -
PRFGS: Phosphoribosylformylglycinamidine synthase | ATP + N2-Formyl-N1-(5-phospho-D-ribosyl)glycinamide + L-Glutamine + H2O → ADP + 2-(Formamido)-N1-(5-phospho-D-ribosyl)acetamidine + L-Glutamate + H+ + Phosphate | cytosol | 6.3.5.3 | WP_026379655.1 or WP_026379657.1 or (WP_026379655.1 and WP_026379657.1) | -
PRAIS: Phosphoribosylaminoimidazole synthase | ATP + 2-(Formamido)-N1-(5-phospho-D-ribosyl)acetamidine → ADP + 5-amino-1-(5-phospho-D-ribosyl)imidazole + 2 H+ + Phosphate | cytosol | 6.3.3.1 | WP_026381049.1 | -
ASPCT: Aspartate carbamoyltransferase | L-Aspartate + Carbamoyl phosphate → N-Carbamoyl-L-aspartate + H+ + Phosphate | cytosol | 2.1.3.2 | WP_026380192.1 | -
DHORTS: Dihydroorotase | (S)-Dihydroorotate + H2O ⇌ N-Carbamoyl-L-aspartate + H+ | cytosol | 3.5.2.3 | WP_026380191.1 or WP_026381151.1 | -
CTPS2: CTP synthase (glutamine) | ATP + L-Glutamine + H2O + UTP → ADP + CTP + L-Glutamate + 2 H+ + Phosphate | cytosol | 6.3.4.2 | WP_026381909.1 | -
DHORD2: Dihydoorotic acid dehydrogenase (quinone8) | (S)-Dihydroorotate + Ubiquinone-8 → Orotate + Ubiquinol-8 | cytosol | - | WP_084174791.1 | -
ORPT: Orotate phosphoribosyltransferase | Orotidine 5'-phosphate + Diphosphate ⇌ Orotate + 5-Phospho-alpha-D-ribose 1-diphosphate | cytosol | 2.4.2.10 | WP_034490732.1 | -
GLUPRT: Glutamine phosphoribosyldiphosphate amidotransferase | L-Glutamine + H2O + 5-Phospho-alpha-D-ribose 1-diphosphate → L-Glutamate + Diphosphate + 5-Phospho-beta-D-ribosylamine | cytosol | 2.4.2.14 | WP_051630234.1 | -
PRAGSr: Phosphoribosylglycinamide synthase | ATP + Glycine + 5-Phospho-beta-D-ribosylamine ⇌ ADP + N1-(5-Phospho-D-ribosyl)glycinamide + H+ + Phosphate | cytosol | 6.3.4.13 | WP_026381049.1 or WP_026381342.1 | -
DHORD5: Dihydroorotic acid (menaquinone-8) | (S)-Dihydroorotate + Menaquinone 8 → Menaquinol 8 + Orotate | cytosol | - | WP_084174791.1 | -
DHORDi: Dihydoorotic acid dehydrogenase  irreversible | (S)-Dihydroorotate + O2 → Hydrogen peroxide + Orotate | cytosol | 1.3.99.11 | WP_084174791.1 | -
IMPD: IMP dehydrogenase | H2O + IMP + NAD+ → H+ + NADH + Xanthosine 5'-phosphate | cytosol | 1.1.1.205 | WP_026381919.1 or WP_026381920.1 | -
GMPS: GMP synthase | ATP + Ammonium + Xanthosine 5'-phosphate → AMP + GMP + 2 H+ + Diphosphate | cytosol | 6.3.5.2 | WP_026379117.1 or WP_051630871.1 | -
GMPS2: GMP synthase | ATP + L-Glutamine + H2O + Xanthosine 5'-phosphate → AMP + L-Glutamate + GMP + 2 H+ + Diphosphate | cytosol | 6.3.5.2 | WP_026379117.1 or WP_051630871.1 | -
OMPDC: Orotidine-5'-phosphate decarboxylase | H+ + Orotidine 5'-phosphate → CO2 + UMP | cytosol | 4.1.1.23 | WP_084174974.1 | -
PRASCSi: Phosphoribosylaminoimidazolesuccinocarboxamide synthase | 5-amino-1-(5-phospho-D-ribosyl)imidazole-4-carboxylate + L-Aspartate + ATP → (S)-2-[5-Amino-1-(5-phospho-D-ribosyl)imidazole-4-carboxamido]succinate + ADP + H+ + Phosphate | cytosol | 6.3.2.6 | WP_026379661.1 | -